Vitamin B6 metabolism - Mycobacterium canettii CIPT 140070017
KEGG pathway mcz00750
Organism: Mycobacterium canettii CIPT 140070017 (Prokaryotes > Bacteria > Actinomycetota > Mycobacterium)
The steps and any description are KEGG's general ones. This genome's genes are matched to them by orthology.
Class: Metabolism > Metabolism of cofactors and vitamins

[Reactions]
2-Oxo-3-hydroxy-4-phosphobutanoate <=> O-Phospho-4-hydroxy-L-threonine. O-Phospho-4-hydroxy-L-threonine + 2-Oxoglutarate <=> 2-Oxo-3-hydroxy-4-phosphobutanoate + L-Glutamate (R05085, EC 2.6.1.52). Catalysed by phosphoserine aminotransferase: serC (BN45_20174).
Pyridoxine phosphate => Pyridoxal phosphate. Pyridoxine phosphate + Oxygen <=> Hydrogen peroxide + Pyridoxal phosphate (R00278, EC 1.4.3.5). Catalysed by pyridoxamine 5'-phosphate oxidase: pdxH (BN45_51000).
D-Ribose 5-phosphate + D-Glyceraldehyde 3-phosphate + L-Glutamine => Pyridoxal phosphate. D-Ribose 5-phosphate + D-Glyceraldehyde 3-phosphate + L-Glutamine <=> Pyridoxal phosphate + L-Glutamate + 3 H2O + Orthophosphate (R10089, EC 4.3.3.6). Catalysed by pyridoxal 5'-phosphate synthase pdxS subunit: snzP (BN45_50998); pyridoxal 5'-phosphate synthase pdxT subunit: snoP (BN45_50996).
O-Phospho-4-hydroxy-L-threonine => 4-Hydroxy-L-threonine. O-Phospho-4-hydroxy-L-threonine + H2O <=> 4-Hydroxy-L-threonine + Orthophosphate (R05086, EC 4.2.3.1). Catalysed by threonine synthase: thrC (BN45_30367).
Pyridoxine <=> Pyridoxal. Pyridoxine + Oxygen <=> Pyridoxal + Hydrogen peroxide (R01711, EC 1.4.3.5). Catalysed by pyridoxamine 5'-phosphate oxidase: pdxH.
Pyridoxamine phosphate => Pyridoxal phosphate. Pyridoxamine phosphate + H2O + Oxygen <=> Pyridoxal phosphate + Ammonia + Hydrogen peroxide (R00277, EC 1.4.3.5). Catalysed by pyridoxamine 5'-phosphate oxidase: pdxH.
Pyridoxamine <=> Pyridoxal. Pyridoxamine + H2O + Oxygen <=> Pyridoxal + Ammonia + Hydrogen peroxide (R01710, EC 1.4.3.5). Catalysed by pyridoxamine 5'-phosphate oxidase: pdxH.

[Modules complete in this genome]
Pyridoxal phosphate biosynthesis, R5P + glyceraldehyde-3P + glutamine => pyridoxal-P (M00916)
